Lipoprotein biosynthesis (diacylglyceryl transfer) in Peptostreptococcus anaerobius 653-L

Class: Protein modification. Proteins placed by automatic annotation (unreviewed entries).

Member: phosphatidylglycerol--prolipoprotein diacylglyceryl transferase (EC 2.5.1.145). Genes: lgt (HMPREF0631_1850, D3MRY5)
  L-cysteinyl-[prolipoprotein] + a 1,2-diacyl-sn-glycero-3-phospho-(1'-sn-glycerol) = an S-1,2-diacyl-sn-glyceryl-L-cysteinyl-[prolipoprotein] + sn-glycerol 1-phosphate + H(+) [RHEA:56712]
